A KEGG organism pathway
Organism: Macaca fascicularis (crab-eating macaque) (Eukaryotes > Animals > Mammals > Primates)
Projected from a reference pathway through KEGG orthologs, so not all of it need apply to this organism.

Interactions and regulation (reference wiring, genes placed by orthology)
* Key: -> activation, -| inhibition, => induced expression, =| repressed expression, --- binding, -+- dissociation, ..> indirect effect, -/- lost interaction, ... state change.
* GDP --- HRAS group (HRAS, KRAS, NRAS, MRAS, RRAS, RRAS2)
* NF1 -> HRAS group
* HRAS group -> RASSF1; RASSF5; TIAM1; PIK3CD group (PIK3CD, PIK3CB, PIK3CA, PIK3R3, PIK3R1, PIK3R2); AFDN; RAF1; RALGDS/102124288 [RALGDS]/102125458 [RALGDS]; RGL1; RGL2; PLCE1; RIN1; RALBP1
* HRAS group -| BRAP; RAPGEF5
* RASSF5 -> STK4
* RASSF1 -> STK4; TIAM1
* RASSF1 --- RASSF5
* STK4 --- STK4
* TIAM1 -> RAC1 group (RAC1, RAC2, RAC3, 102134837 [RAC1])
* RAC1 group -> PAK1 group (PAK1, PAK2, PAK3, PAK4, PAK5, PAK6); RHOA
* PIK3CD group -> RAC1 group
* PIK3CD group -> Phosphatidylinositol-3,4,5-trisphosphate
* Phosphatidylinositol-3,4,5-trisphosphate -> TIAM1; AKT3/AKT1/AKT2
* AKT3/AKT1/AKT2 -> IKBKG/CHUK/IKBKB
* AKT3/AKT1/AKT2 -| BAD; RALGAPA1/RALGAPA2/RALGAPB (phosphorylation)
* AKT3/AKT1/AKT2 -| FOXO4
* BAD -| BCL2L1
* IKBKG/CHUK/IKBKB -> NFKB1/RELA
* RALGAPA1/RALGAPA2/RALGAPB -| RALA/RALB
* RALA/RALB -> MAPK9/MAPK8/MAPK10; EXOC2; PLD1/PLD2; RALBP1
* EXOC2 -> TBK1
* TBK1 -> REL
* RALBP1 -> CDC42/102125726 [CDC42]/102124817 [CDC42]; RAC1 group
* CDC42/102125726 [CDC42]/102124817 [CDC42] -> MAPK9/MAPK8/MAPK10
* FOXO4 -> FASLG
* RGL2 -> RALA/RALB
* RGL1 -> RALA/RALB
* RALGDS/102124288 [RALGDS]/102125458 [RALGDS] -> RALA/RALB
* RAF1 -> MAP2K1/MAP2K2 (phosphorylation)
* MAP2K1/MAP2K2 -> MAPK1/MAPK3 (phosphorylation)
* MAPK1/MAPK3 -> PLA1A group (PLA1A, PLA2G2C, PLA2G2F, PLA2G2D, PLA2G5, PLA2G3, PLA2G12B, PLA2G12A, PLA2G1B, PLA2G4A, PLA2G4E, PLA2G4F, PLA2G6, PLAAT3, PLAAT2, 102133993 [PLA2G], 102120351 [PLA2G], 123572971 [PLA2G], 102143026 [PLA2G4], 102142596 [PLA2G4]); ELK1/102131144 [ELK1]/102137357 [ELK1]; ETS1/ETS2
* RAPGEF5 -> RAP1A/RAP1B
* BRAP -| KSR1/KSR2
* PLCE1 -> Diacylglycerol; D-myo-Inositol 1,4,5-trisphosphate
* Diacylglycerol -> PRKCA/PRKCB/PRKCG
* RALBP1 -> ARF6
* ARF6 -> RAC1/102134837 [RAC1]
* RIN1 -> ABL1/ABL2; RAB5A group (RAB5A, RAB5B, RAB5C, 102133230 [RAB5C])
* RASA1 group (RASA1, RASA2, RASA3, RASA4B, SYNGAP1, RASAL1, RASAL2, RASAL3) -> HRAS group
* EGF group (EGF, TGFA, FGF1, FGF2, FGF22, FGF18, FGF7, FGF5, FGF17, FGF6, FGF8, FGF20, FGF3, FGF4, FGF16, FGF10, FGF9, FGF19, FGF21, FGF23, NGF, BDNF, NTF3, NTF4, INS, IGF1, IGF2, PDGFA, PDGFB, PDGFC, PDGFD, CSF1, KITLG, FLT3LG, VEGFA, VEGFB, PGF, VEGFC, VEGFD, HGF, ANGPT1, ANGPT2, ANGPT4, EFNA1, EFNA4, EFNA3, EFNA5, EFNA2) -> EGFR group (EGFR, FGFR1, FGFR2, FGFR3, FGFR4, NGFR, NTRK1, NTRK2, INSR, IGF1R, PDGFRA, PDGFRB, CSF1R, KIT, FLT3, FLT1, FLT4, KDR, MET, TEK, EPHA2)
* EGFR group -> SHC1 group (SHC1, SHC2, SHC3, SHC4)
* SHC1 group --- GRB2
* GRB2 --- GAB1/GAB2; PTPN11
* GRB2 -> SOS1/SOS2
* SOS1/SOS2 -> HRAS group
* HTR7 -> GNB1 group (GNB1, GNB2, GNB3, GNB4, GNB5, GNG2, GNG3, GNG4, GNG5, GNG8, GNG10, GNG11, GNG12, GNG13, GNGT1, GNGT2, 102141053 [GNG5], 123568653 [GNG5], 123572350 [GNG5], 102125944 [GNG10])
* HTR7 -> 3',5'-Cyclic AMP; Calcium cation (indirect effect)
* 3',5'-Cyclic AMP -> PRKACG/PRKACA/PRKACB
* PRKACG/PRKACA/PRKACB -> RASGRF1/RASGRF2 (phosphorylation)
* RASGRF1/RASGRF2 -> HRAS group
* GNB1 group -> RASGRF1/RASGRF2
* Calcium cation -> CALML6 group (CALML6, CALML3, CALML5, CALM1, CALM3, CALM2, CALML4, 102144138 [CALM])
* CALML6 group -> RASGRF1/RASGRF2
* ZAP70 -> LAT
* LAT -> PLCG1/PLCG2
* PLCG1/PLCG2 -> Diacylglycerol
* Diacylglycerol -> RASGRP1 group (RASGRP1, RASGRP2, RASGRP3, RASGRP4) (indirect effect)
* RASGRP1 group -> HRAS group
* GTP --- HRAS group
* SHOC2 --- HRAS group; RAF1
* SOS1/SOS2 -> HRAS/KRAS/NRAS; MRAS
* MRAS -> RASSF5; PIK3CD group; AFDN; RAPGEF5
* HRAS/KRAS/NRAS -> RASSF5; TIAM1; PIK3CD group; AFDN; RAF1; BRAP; RALGDS/102124288 [RALGDS]/102125458 [RALGDS]; PLCE1; RIN1
* RASGRP1 group -> HRAS/KRAS/NRAS
* RASGRF1 -> HRAS/KRAS/NRAS; MRAS; RRAS
* RRAS -> RASSF5; PIK3CD group; RAF1; RALGDS/102124288 [RALGDS]/102125458 [RALGDS]; PLCE1; RALBP1

Genes
* EGF (102123415): pro-epidermal growth factor isoform X1 [K04357]
* TGFA (102145541): protransforming growth factor alpha isoform X2 [K08774]
* FGF1 (102134593): fibroblast growth factor 1 isoform X1 [K18496]
* FGF2 (102133679): fibroblast growth factor 2 [K18497]
* FGF22 (102127718): fibroblast growth factor 22 isoform X3 [K04358]
* FGF18 (102141473): fibroblast growth factor 18 isoform X1 [K04358]
* FGF7 (102131922): fibroblast growth factor 7 [K04358]
* FGF5 (102146180): fibroblast growth factor 5 isoform X1 [K04358]
* FGF17 (102137925): fibroblast growth factor 17 isoform X1 [K04358]
* FGF6 (102120710): fibroblast growth factor 6 [K04358]
* FGF8 (102140602): fibroblast growth factor 8 isoform X1 [K04358]
* FGF20 (102138682): fibroblast growth factor 20 [K04358]
* FGF3 (102134212): fibroblast growth factor 3 [K04358]
* FGF4 (102134588): fibroblast growth factor 4 [K04358]
* FGF16 (102121261): fibroblast growth factor 16 [K04358]
* FGF10 (102143550): fibroblast growth factor 10 [K04358]
* FGF9 (102140725): fibroblast growth factor 9 [K04358]
* FGF19 (102134957): fibroblast growth factor 19 [K22603]
* FGF21 (102126624): fibroblast growth factor 21 [K22429]
* FGF23 (102120346): fibroblast growth factor 23 isoform X1 [K22428]
* NGF (102132327): beta-nerve growth factor isoform X1 [K02582]
* BDNF (102126294): neurotrophic factor BDNF precursor form isoform X1 [K04355]
* NTF3 (102128547): neurotrophin-3 isoform X4 [K04356]
* NTF4 (102139472): neurotrophin-4 [K12457]
* INS (102133184): insulin [K04526]
* IGF1 (102128018): insulin-like growth factor 1 isoform X3 [K05459]
* IGF2 (102126663): insulin-like growth factor II [K13769]
* PDGFA (102126620): platelet-derived growth factor subunit A isoform X1 [K04359]
* PDGFB (102125183): platelet-derived growth factor subunit B isoform X2 [K17386]
* PDGFC (102132043): platelet-derived growth factor C isoform X1 [K05450]
* PDGFD (101925936): platelet-derived growth factor D isoform X1 [K05450]
* CSF1 (102141631): macrophage colony-stimulating factor 1 isoform X1 [K05453]
* KITLG (102136326): kit ligand isoform X1 [K05461]
* FLT3LG (102125470): fms-related tyrosine kinase 3 ligand isoform X7 [K05454]
* VEGFA (102140241): vascular endothelial growth factor A, long form isoform X1 [K05448]
* VEGFB (102127655): vascular endothelial growth factor B isoform X1 [K16858]
* PGF (102134620): placenta growth factor isoform X6 [K16859]
* VEGFC (102117741): vascular endothelial growth factor C isoform X1 [K05449]
* VEGFD (107126428): vascular endothelial growth factor D [K05449]
* HGF (102133907): hepatocyte growth factor isoform X2 [K05460]
* ANGPT1 (102123994): angiopoietin-1 isoform X1 [K05465]
* ANGPT2 (101925495): angiopoietin-2 isoform X3 [K05466]
* ANGPT4 (102121734): angiopoietin-4 isoform X1 [K05467]
* EFNA1 (102133074): ephrin-A1 [K05462]
* EFNA4 (102137539): ephrin-A4 [K05462]
* EFNA3 (102133712): ephrin-A3 isoform X1 [K05462]
* EFNA5 (102141609): ephrin-A5 isoform X1 [K05462]
* EFNA2 (102129165): ephrin-A2 [K05462]
* EGFR (102138724): epidermal growth factor receptor isoform X1 [K04361; EC 2.7.10.1]
* FGFR1 (102144714): fibroblast growth factor receptor 1 isoform X12 [K04362; EC 2.7.10.1]
* FGFR2 (102143086): fibroblast growth factor receptor 2 isoform X3 [K05093; EC 2.7.10.1]
* FGFR3 (102128947): fibroblast growth factor receptor 3 isoform X1 [K05094; EC 2.7.10.1]
* FGFR4 (102118990): fibroblast growth factor receptor 4 isoform X4 [K05095; EC 2.7.10.1]
* NGFR (102115306): tumor necrosis factor receptor superfamily member 16 [K02583]
* NTRK1 (102129364): high affinity nerve growth factor receptor isoform X1 [K03176; EC 2.7.10.1]
* NTRK2 (102132446): BDNF/NT-3 growth factors receptor isoform X3 [K04360; EC 2.7.10.1]
* INSR (102139081): insulin receptor isoform X1 [K04527; EC 2.7.10.1]
* IGF1R (102130142): insulin-like growth factor 1 receptor isoform X1 [K05087; EC 2.7.10.1]
* PDGFRA (102138392): platelet-derived growth factor receptor alpha [K04363; EC 2.7.10.1]
* PDGFRB (101867161): platelet-derived growth factor receptor beta isoform X2 [K05089; EC 2.7.10.1]
* CSF1R (102124214): macrophage colony-stimulating factor 1 receptor [K05090; EC 2.7.10.1]
* KIT (102137242): mast/stem cell growth factor receptor Kit isoform X1 [K05091; EC 2.7.10.1]
* FLT3 (102144988): receptor-type tyrosine-protein kinase FLT3 isoform X4 [K05092; EC 2.7.10.1]
* FLT1 (102115442): vascular endothelial growth factor receptor 1 isoform X1 [K05096; EC 2.7.10.1]
* FLT4 (102123168): vascular endothelial growth factor receptor 3 isoform X1 [K05097; EC 2.7.10.1]
* KDR (102136227): vascular endothelial growth factor receptor 2 [K05098; EC 2.7.10.1]
* MET (102123512): hepatocyte growth factor receptor isoform X1 [K05099; EC 2.7.10.1]
* TEK (102122204): angiopoietin-1 receptor isoform X1 [K05121; EC 2.7.10.1]
* EPHA2 (102146108): ephrin type-A receptor 2 isoform X1 [K05103; EC 2.7.10.1]
* GRB2 (102118276): growth factor receptor-bound protein 2 isoform X1 [K04364]
* GAB1 (101865745): GRB2-associated-binding protein 1 isoform X3 [K09593]
* GAB2 (102121794): GRB2-associated-binding protein 2 isoform X1 [K08091]
* SHC1 (102142777): SHC-transforming protein 1 isoform X1 [K06279]
* SHC2 (102125325): SHC-transforming protein 2 isoform X1 [K17447]
* SHC3 (102130150): SHC-transforming protein 3 isoform X1 [K17448]
* SHC4 (102130383): SHC-transforming protein 4 isoform X1 [K17449]
* PTPN11 (102129572): tyrosine-protein phosphatase non-receptor type 11 isoform X2 [K07293; EC 3.1.3.48]
* SOS1 (102135079): son of sevenless homolog 1 isoform X1 [K03099]
* SOS2 (102138313): son of sevenless homolog 2 isoform X1 [K03099]
* PLCG1 (102138726): 1-phosphatidylinositol 4,5-bisphosphate phosphodiesterase gamma-1 isoform X1 [K01116; EC 3.1.4.11]
* PLCG2 (102117471): 1-phosphatidylinositol 4,5-bisphosphate phosphodiesterase gamma-2 isoform X1 [K05859; EC 3.1.4.11]
* RASGRP1 (102124752): RAS guanyl-releasing protein 1 isoform X1 [K04350]
* RASGRP2 (102139509): RAS guanyl-releasing protein 2 isoform X1 [K12361]
* RASGRP3 (102136095): ras guanyl-releasing protein 3 isoform X2 [K12362]
* RASGRP4 (102120963): RAS guanyl-releasing protein 4 isoform X1 [K12363]
* ZAP70 (102135442): tyrosine-protein kinase ZAP-70 [K07360; EC 2.7.10.2]
* LAT (102143768): linker for activation of T-cells family member 1 isoform X1 [K07362]
* HTR7 (102118538): 5-hydroxytryptamine receptor 7 isoform X1 [K04163]
* GNB1 (102120049): guanine nucleotide-binding protein G(I)/G(S)/G(T) subunit beta-1 [K04536]
* GNB2 (101867297): guanine nucleotide-binding protein G(I)/G(S)/G(T) subunit beta-2 [K04537]
* GNB3 (102125334): guanine nucleotide-binding protein G(I)/G(S)/G(T) subunit beta-3 isoform X2 [K07825]
* GNB4 (102125173): guanine nucleotide-binding protein subunit beta-4 isoform X1 [K04538]
* GNB5 (101866657): guanine nucleotide-binding protein subunit beta-5 isoform X2 [K04539]
* GNG2 (101925341): guanine nucleotide-binding protein G(I)/G(S)/G(O) subunit gamma-2 [K07826]
* GNG3 (101925867): guanine nucleotide-binding protein G(I)/G(S)/G(O) subunit gamma-3 [K04540]
* GNG4 (102146209): guanine nucleotide-binding protein G(I)/G(S)/G(O) subunit gamma-4 [K04541]
* 102141053: guanine nucleotide-binding protein G(I)/G(S)/G(O) subunit gamma-5 [K04542]
* GNG5 (102145967): guanine nucleotide-binding protein G(I)/G(S)/G(O) subunit gamma-5 [K04542]
* 123568653: guanine nucleotide-binding protein G(I)/G(S)/G(O) subunit gamma-5-like [K04542]
* 123572350: LOW QUALITY PROTEIN: guanine nucleotide-binding protein G(I)/G(S)/G(O) subunit gamma-5-like [K04542]
* GNG8 (107128232): guanine nucleotide-binding protein G(I)/G(S)/G(O) subunit gamma-8 isoform X1 [K04544]
* 102125944: guanine nucleotide-binding protein G(I)/G(S)/G(O) subunit gamma-10-like isoform X1 [K04545]
* GNG10 (107127614): guanine nucleotide-binding protein G(I)/G(S)/G(O) subunit gamma-10 [K04545]
* GNG11 (102133905): guanine nucleotide-binding protein G(I)/G(S)/G(O) subunit gamma-11 [K04546]
* GNG12 (102126944): guanine nucleotide-binding protein G(I)/G(S)/G(O) subunit gamma-12 [K04347]
* GNG13 (123570590): guanine nucleotide-binding protein G(I)/G(S)/G(O) subunit gamma-13 [K04547]
* GNGT1 (102134312): guanine nucleotide-binding protein G(T) subunit gamma-T1 [K04548]
* GNGT2 (102142284): guanine nucleotide-binding protein G(I)/G(S)/G(O) subunit gamma-T2 [K04549]
* PRKACG (102117414): cAMP-dependent protein kinase catalytic subunit gamma [K04345; EC 2.7.11.11]
* PRKACA (102142443): cAMP-dependent protein kinase catalytic subunit alpha [K04345; EC 2.7.11.11]
* PRKACB (101926461): cAMP-dependent protein kinase catalytic subunit beta isoform X3 [K04345; EC 2.7.11.11]
* RASGRF1 (102116296): ras-specific guanine nucleotide-releasing factor 1 isoform X2 [K04349]
* RASGRF2 (102138771): ras-specific guanine nucleotide-releasing factor 2 isoform X1 [K12326]
* GRIN1 (102115033): glutamate receptor ionotropic, NMDA 1 isoform X2 [K05208]
* GRIN2A (102123126): glutamate receptor ionotropic, NMDA 2A isoform X1 [K05209]
* GRIN2B (101866879): glutamate receptor ionotropic, NMDA 2B [K05210]
* CALML6 (102119159): calmodulin-like protein 6 isoform X1 [K02183]
* CALML3 (102114795): calmodulin-like protein 3 [K02183]
* CALML5 (102146976): calmodulin-like protein 5 [K02183]
* CALM1 (102131162): calmodulin-1 [K02183]
* CALM3 (101866377): calmodulin-3 [K02183]
* CALM2 (101865168): calmodulin-2 isoform X2 [K02183]
* CALML4 (102122343): LOW QUALITY PROTEIN: calmodulin-like protein 4 [K02183]
* 102144138: calmodulin-1 [K02183]
* HRAS (102118744): GTPase HRas [K02833]
* KRAS (102131483): GTPase KRas isoform X1 [K07827]
* NRAS (102137913): GTPase NRas [K07828]
* MRAS (101865297): ras-related protein M-Ras isoform X1 [K07831]
* RRAS (102131991): ras-related protein R-Ras [K07829]
* RRAS2 (102143296): ras-related protein R-Ras2 isoform X1 [K07830]
* NF1 (101867475): neurofibromin isoform X1 [K08052]
* RASA1 (102130897): ras GTPase-activating protein 1 [K04352]
* RASA2 (101926820): ras GTPase-activating protein 2 isoform X1 [K08053]
* RASA3 (102136941): ras GTPase-activating protein 3 isoform X1 [K12380]
* RASA4B (102133900): ras GTPase-activating protein 4B isoform X1 [K17630]
* SYNGAP1 (102117970): ras/Rap GTPase-activating protein SynGAP isoform X1 [K17631]
* RASAL1 (102133538): rasGAP-activating-like protein 1 isoform X1 [K17632]
* RASAL2 (101925083): ras GTPase-activating protein nGAP isoform X2 [K17633]
* RASAL3 (102128902): RAS protein activator like-3 [K17634]
* RASSF1 (102144868): ras association domain-containing protein 1 isoform X2 [K09850]
* RASSF5 (102127304): ras association domain-containing protein 5 isoform X1 [K08015]
* STK4 (102115733): serine/threonine-protein kinase 4 isoform X2 [K04411]
* TIAM1 (101865530): rho guanine nucleotide exchange factor TIAM1 isoform X1 [K05731]
* RAC1 (101866593): ras-related C3 botulinum toxin substrate 1 isoform X2 [K04392]
* 102134837: ras-related C3 botulinum toxin substrate 1-like [K04392]
* RAC2 (102137056): ras-related C3 botulinum toxin substrate 2 [K07860]
* RAC3 (102143597): ras-related C3 botulinum toxin substrate 3 isoform X1 [K07861]
* PAK1 (101866132): serine/threonine-protein kinase PAK 1 isoform X5 [K04409; EC 2.7.11.1]
* PAK2 (102115437): serine/threonine-protein kinase PAK 2 [K04410; EC 2.7.11.1]
* PAK3 (101866329): serine/threonine-protein kinase PAK 3 isoform X1 [K05733; EC 2.7.11.1]
* PAK4 (102136180): serine/threonine-protein kinase PAK 4 isoform X1 [K05734; EC 2.7.11.1]
* PAK5 (101926721): serine/threonine-protein kinase PAK 5 isoform X1 [K05736; EC 2.7.11.1]
* PAK6 (101926308): serine/threonine-protein kinase PAK 6 [K05735; EC 2.7.11.1]
* RHOA (101865630): transforming protein RhoA [K04513]
* PIK3CD (102143464): phosphatidylinositol 4,5-bisphosphate 3-kinase catalytic subunit delta isoform isoform X1 [K00922; EC 2.7.1.153]
* PIK3CB (102142026): phosphatidylinositol 4,5-bisphosphate 3-kinase catalytic subunit beta isoform [K00922; EC 2.7.1.153]
* PIK3CA (102122725): phosphatidylinositol 4,5-bisphosphate 3-kinase catalytic subunit alpha isoform isoform X1 [K00922; EC 2.7.1.153]
* PIK3R3 (102137291): phosphatidylinositol 3-kinase regulatory subunit gamma isoform X1 [K02649]
* PIK3R1 (101866246): phosphatidylinositol 3-kinase regulatory subunit alpha isoform X2 [K02649]
* PIK3R2 (102124804): phosphatidylinositol 3-kinase regulatory subunit beta [K02649]
* AKT3 (102144461): RAC-gamma serine/threonine-protein kinase isoform X4 [K04456; EC 2.7.11.1]
* AKT1 (102142406): RAC-alpha serine/threonine-protein kinase [K04456; EC 2.7.11.1]
* AKT2 (102132744): RAC-beta serine/threonine-protein kinase isoform X1 [K04456; EC 2.7.11.1]
* IKBKG (102115368): NF-kappa-B essential modulator isoform X1 [K07210]
* CHUK (102115964): inhibitor of nuclear factor kappa-B kinase subunit alpha isoform X1 [K04467; EC 2.7.11.10]
* IKBKB (102146604): inhibitor of nuclear factor kappa-B kinase subunit beta isoform X1 [K07209; EC 2.7.11.10]
* NFKB1 (102138273): nuclear factor NF-kappa-B p105 subunit isoform X3 [K02580]
* RELA (101867324): transcription factor p65 isoform X1 [K04735]
* BAD (102121921): bcl2-associated agonist of cell death [K02158]
* BCL2L1 (102140222): bcl-2-like protein 1 isoform X1 [K04570]
* FOXO4 (102144289): forkhead box protein O4 [K12358]
* FASLG (102139406): tumor necrosis factor ligand superfamily member 6 [K04389]
* RALGAPA1 (102141084): ral GTPase-activating protein subunit alpha-1 isoform X7 [K25768]
* RALGAPA2 (102140348): ral GTPase-activating protein subunit alpha-2 isoform X1 [K25768]
* RALGAPB (102126497): ral GTPase-activating protein subunit beta isoform X1 [K25769]
* RALGDS (102121408): ral guanine nucleotide dissociation stimulator isoform X3 [K08732]
* 102124288: ral-GDS-related protein-like isoform X1 [K08732]
* 102125458: LOW QUALITY PROTEIN: ral-GDS-related protein-like [K08732]
* RGL1 (102125141): ral guanine nucleotide dissociation stimulator-like 1 isoform X1 [K17635]
* RGL2 (102126524): ral guanine nucleotide dissociation stimulator-like 2 isoform X2 [K17636]
* RALA (102124292): ras-related protein Ral-A [K07834]
* RALB (101925782): ras-related protein Ral-B [K07835]
* PLD1 (102132109): phospholipase D1 isoform X1 [K01115; EC 3.1.4.4]
* PLD2 (102130012): phospholipase D2 isoform X2 [K01115; EC 3.1.4.4]
* EXOC2 (102130619): exocyst complex component 2 isoform X1 [K17637]
* TBK1 (102144774): serine/threonine-protein kinase TBK1 isoform X1 [K05410; EC 2.7.11.10]
* REL (102116653): proto-oncogene C-Rel isoform X3 [K09254]
* MAPK9 (102118497): mitogen-activated protein kinase 9 isoform X1 [K04440; EC 2.7.11.24]
* MAPK8 (102126339): mitogen-activated protein kinase 8 isoform X2 [K04440; EC 2.7.11.24]
* MAPK10 (102121272): mitogen-activated protein kinase 10 isoform X1 [K04440; EC 2.7.11.24]
* RALBP1 (102128258): ralA-binding protein 1 isoform X1 [K08773]
* CDC42 (101925934): cell division control protein 42 homolog isoform X1 [K04393]
* 102125726: cell division control protein 42 homolog [K04393]
* 102124817: cell division control protein 42 homolog [K04393]
* AFDN (102124166): afadin isoform X1 [K05702]
* SHOC2 (102140457): leucine-rich repeat protein SHOC-2 isoform X2 [K19613]
* RAF1 (102125312): RAF proto-oncogene serine/threonine-protein kinase isoform X1 [K04366; EC 2.7.11.1]
* MAP2K1 (102141214): dual specificity mitogen-activated protein kinase kinase 1 isoform X1 [K04368; EC 2.7.12.2]
* MAP2K2 (102140855): dual specificity mitogen-activated protein kinase kinase 2 isoform X1 [K04369; EC 2.7.12.2]
* MAPK1 (102145011): mitogen-activated protein kinase 1 [K04371; EC 2.7.11.24]
* MAPK3 (102116996): mitogen-activated protein kinase 3 isoform X1 [K04371; EC 2.7.11.24]
* PLA1A (102138086): phospholipase A1 member A isoform X1 [K13618; EC 3.1.1.111]
* PLA2G2C (102130154): putative inactive group IIC secretory phospholipase A2 [K01047; EC 3.1.1.4]
* PLA2G2F (102131708): group IIF secretory phospholipase A2 [K01047; EC 3.1.1.4]
* PLA2G2D (102132091): group IID secretory phospholipase A2 [K01047; EC 3.1.1.4]
* PLA2G5 (102132454): phospholipase A2 group V isoform X2 [K01047; EC 3.1.1.4]
* 102133993: phospholipase A2, membrane associated [K01047; EC 3.1.1.4]
* PLA2G3 (102140858): group 3 secretory phospholipase A2 [K01047; EC 3.1.1.4]
* PLA2G12B (102131194): group XIIB secretory phospholipase A2-like protein isoform X1 [K01047; EC 3.1.1.4]
* PLA2G12A (102118348): group XIIA secretory phospholipase A2 [K01047; EC 3.1.1.4]
* PLA2G1B (102139488): phospholipase A2 [K01047; EC 3.1.1.4]
* 102120351: group 10 secretory phospholipase A2 isoform X1 [K01047; EC 3.1.1.4]
* 123572971: LOW QUALITY PROTEIN: group XIIA secretory phospholipase A2-like [K01047; EC 3.1.1.4]
* 102143026: bifunctional peptidase and (3S)-lysyl hydroxylase JMJD7 isoform X19 [K16342; EC 3.1.1.4]
* PLA2G4A (102143695): cytosolic phospholipase A2 isoform X1 [K16342; EC 3.1.1.4]
* PLA2G4E (102143812): cytosolic phospholipase A2 epsilon isoform X4 [K16342; EC 3.1.1.4]
* PLA2G4F (102146081): cytosolic phospholipase A2 zeta isoform X1 [K16342; EC 3.1.1.4]
* 102142596: cytosolic phospholipase A2 gamma isoform X1 [K16342; EC 3.1.1.4]
* PLA2G6 (101926332): 85/88 kDa calcium-independent phospholipase A2 isoform X1 [K16343; EC 3.1.1.4]
* PLAAT3 (102116906): phospholipase A and acyltransferase 3 isoform X1 [K16817; EC 3.1.1.32, 3.1.1.4]
* PLAAT2 (123566748): phospholipase A and acyltransferase 2 [K16817; EC 3.1.1.32, 3.1.1.4]
* ELK1 (102146168): ETS domain-containing protein Elk-1 [K04375]
* 102131144: ETS domain-containing protein Elk-1-like [K04375]
* 102137357: ETS domain-containing protein Elk-1-like [K04375]
* ETS1 (102131296): protein C-ets-1 isoform X6 [K02678]
* ETS2 (102121723): protein C-ets-2 isoform X1 [K21932]
* BRAP (102119836): BRCA1-associated protein isoform X1 [K10632; EC 2.3.2.27]
* KSR1 (102118522): kinase suppressor of Ras 1 isoform X1 [K14958]
* KSR2 (102124172): kinase suppressor of Ras 2 isoform X1 [K18529; EC 2.7.11.1]
* RAPGEF5 (102140481): rap guanine nucleotide exchange factor 5 isoform X1 [K08019]
* RAP1A (102144586): ras-related protein Rap-1A isoform X1 [K04353]
* RAP1B (102133022): ras-related protein Rap-1b isoform X1 [K07836]
* PLCE1 (102142941): 1-phosphatidylinositol 4,5-bisphosphate phosphodiesterase epsilon-1 isoform X1 [K05860; EC 3.1.4.11]
* PRKCA (102135875): protein kinase C alpha type isoform X2 [K02677; EC 2.7.11.13]
* PRKCB (102116992): protein kinase C beta type isoform X1 [K19662; EC 2.7.11.13]
* PRKCG (101865773): protein kinase C gamma type [K19663; EC 2.7.11.13]
* RIN1 (102132424): ras and Rab interactor 1 isoform X1 [K17638]
* ABL1 (102115803): tyrosine-protein kinase ABL1 isoform X1 [K06619; EC 2.7.10.2]
* ABL2 (102119266): tyrosine-protein kinase ABL2 isoform X1 [K08887; EC 2.7.10.2]
* RAB5A (102144117): ras-related protein Rab-5A isoform X1 [K07887]
* RAB5B (101865961): ras-related protein Rab-5B [K07888]
* RAB5C (102116190): ras-related protein Rab-5C [K07889]
* 102133230: ras-related protein Rab-5C-like [K07889]
* ARF6 (102132075): ADP-ribosylation factor 6 [K07941]

Compounds on the reference map, across all species
GDP; GTP; Calcium cation; Diacylglycerol; 3',5'-Cyclic AMP; D-myo-Inositol 1,4,5-trisphosphate; Phosphatidylinositol-3,4,5-trisphosphate

This pathway is Ras signaling pathway - Macaca fascicularis (crab-eating macaque).
KEGG pathway mcf04014
Class: Environmental Information Processing > Signal transduction

The Ras proteins are GTPases that function as molecular switches for signaling pathways regulating cell proliferation, survival, growth, migration, differentiation or cytoskeletal dynamism. Ras proteins transduce signals from extracellular growth factors by cycling between inactive GDP-bound and active GTP-bound states. The exchange of GTP for GDP on RAS is regulated by guanine nucleotide exchange factors (GEFs) and GTPase-activating proteins (GAPs). Activated RAS (RAS-GTP) regulates multiple cellular functions through effectors including Raf, phosphatidylinositol 3-kinase (PI3K) and Ral guanine nucleotide-dissociation stimulator (RALGDS).

Related pathways
* MAPK signaling pathway; Rap1 signaling pathway; Calcium signaling pathway; Endocytosis; PI3K-Akt signaling pathway; T cell receptor signaling pathway; Long-term potentiation; Regulation of actin cytoskeleton

References
* Karnoub AE and Weinberg RA. Ras oncogenes: split personalities. Nat Rev Mol Cell Biol 9:517-31 (2008) doi:10.1038/nrm2438
* Malumbres M and Barbacid M. RAS oncogenes: the first 30 years. Nat Rev Cancer 3:459-65 (2003) doi:10.1038/nrc1097
* Cox AD and Der CJ. Ras history: The saga continues. Small GTPases 1:2-27 (2010) doi:10.4161/sgtp.1.1.12178
* Cox AD and Der CJ. Ras family signaling: therapeutic targeting. Cancer Biol Ther 1:599-606 (2002) doi:10.4161/cbt.306
* Rajalingam K et al. Ras oncogenes and their downstream targets. Biochim Biophys Acta 1773:1177-95 (2007) doi:10.1016/j.bbamcr.2007.01.012
* Schubbert S et al. Hyperactive Ras in developmental disorders and cancer. Nat Rev Cancer 7:295-308 (2007) doi:10.1038/nrc2109
* Poulogiannis G et al. RAS signalling in the colorectum in health and disease. Cell Commun Adhes 19:1-9 (2012) doi:10.3109/15419061.2011.649380
* Berndt N et al. Targeting protein prenylation for cancer therapy. Nat Rev Cancer 11:775-91 (2011) doi:10.1038/nrc3151
* Overmeyer JH and Maltese WA. Death pathways triggered by activated Ras in cancer cells. Front Biosci (Landmark Ed) 16:1693-713 (2011) doi:10.2741/3814
* Rodriguez-Viciana P et al. Cancer targets in the Ras pathway. Cold Spring Harb Symp Quant Biol 70:461-7 (2005) doi:10.1101/sqb.2005.70.044
* Cox AD and Der CJ. The dark side of Ras: regulation of apoptosis. Oncogene 22:8999-9006 (2003) doi:10.1038/sj.onc.1207111
* Braun BS and Shannon K. Targeting Ras in myeloid leukemias. Clin Cancer Res 14:2249-52 (2008) doi:10.1158/1078-0432.CCR-07-1005
* Pino MS and Chung DC. The chromosomal instability pathway in colon cancer. Gastroenterology 138:2059-72 (2010) doi:10.1053/j.gastro.2009.12.065
* Schrader JW et al. Activation of small GTPases of the Ras and Rho family by growth factors active on mast cells. Mol Immunol 38:1181-6 (2002) doi:10.1016/S0161-5890(02)00060-3
* Ahearn IM et al. Regulating the regulator: post-translational modification of RAS. Nat Rev Mol Cell Biol 13:39-51 (2012) doi:10.1038/nrm3255
* Ehrhardt GR et al. A novel potential effector of M-Ras and p21 Ras negatively regulates p21 Ras-mediated gene induction and cell growth. Oncogene 20:188-97 (2001) doi:10.1038/sj.onc.1204053
* Goldfinger LE et al. RLIP76 (RalBP1) is an R-Ras effector that mediates adhesion-dependent Rac activation and cell migration. J Cell Biol 174:877-88 (2006) doi:10.1083/jcb.200603111
* Kortum RL et al. Ras and extracellular signal-regulated kinase signaling in thymocytes and T cells. Trends Immunol 34:259-68 (2013) doi:10.1016/j.it.2013.02.004
* Roberts DM et al. A vascular gene trap screen defines RasGRP3 as an angiogenesis-regulated gene required for the endothelial response to phorbol esters. Mol Cell Biol 24:10515-28 (2004) doi:10.1128/MCB.24.24.10515-10528.2004
* Reuther GW and Der CJ. The Ras branch of small GTPases: Ras family members don't fall far from the tree. Curr Opin Cell Biol 12:157-65 (2000) doi:10.1016/S0955-0674(99)00071-X
* Fernandez-Medarde A and Santos E. The RasGrf family of mammalian guanine nucleotide exchange factors. Biochim Biophys Acta 1815:170-88 (2011) doi:10.1016/j.bbcan.2010.11.001
* Iwashita S and Song SY. RasGAPs: a crucial regulator of extracellular stimuli for homeostasis of cellular functions. Mol Biosyst 4:213-22 (2008) doi:10.1039/b716357f
* Ory S and Morrison DK. Signal transduction: implications for Ras-dependent ERK signaling. Curr Biol 14:R277-8 (2004) doi:10.1016/j.cub.2004.03.023
* Matheny SA and White MA. Signaling threshold regulation by the Ras effector IMP. J Biol Chem 284:11007-11 (2009) doi:10.1074/jbc.R800082200
* Lemmon MA and Schlessinger J. Cell signaling by receptor tyrosine kinases. Cell 141:1117-34 (2010) doi:10.1016/j.cell.2010.06.011
* Skaper SD. The neurotrophin family of neurotrophic factors: an overview. Methods Mol Biol 846:1-12 (2012) doi:10.1007/978-1-61779-536-7_1
* Apken LH and Oeckinghaus A. The RAL signaling network: Cancer and beyond. Int Rev Cell Mol Biol 361:21-105 (2021) doi:10.1016/bs.ircmb.2020.10.005
